Regulon: Migut.K00969 targets
Species: Mimulus guttatus
Database: PlantRegMap
Method: promoter scan with the factor's binding motif, no further support

Genes with the motif in their promoter (873):
Migut.A00016, Migut.A00031, Migut.A00053, Migut.A00074, Migut.A00167, Migut.A00181, Migut.A00189, Migut.A00198, Migut.A00278, Migut.A00292, Migut.A00309, Migut.A00332, Migut.A00354, Migut.A00360, Migut.A00385, Migut.A00436, Migut.A00510, Migut.A00515, Migut.A00589, Migut.A00610, Migut.A00700, Migut.A00723, Migut.A00751, Migut.A00766, Migut.A00788,
Migut.A00862, Migut.A00897, Migut.A00963, Migut.A01067, Migut.A01099, Migut.A01116, Migut.A01161, Migut.A01181, Migut.B00015, Migut.B00042, Migut.B00044, Migut.B00050, Migut.B00058, Migut.B00077, Migut.B00177, Migut.B00197, Migut.B00253, Migut.B00256, Migut.B00257, Migut.B00323, Migut.B00325, Migut.B00424, Migut.B00433, Migut.B00469, Migut.B00472,
Migut.B00476, Migut.B00520, Migut.B00532, Migut.B00566, Migut.B00598, Migut.B00600, Migut.B00640, Migut.B00705, Migut.B00786, Migut.B00790, Migut.B00792, Migut.B00811, Migut.B00843, Migut.B00991, Migut.B01042, Migut.B01115, Migut.B01140, Migut.B01147, Migut.B01179, Migut.B01210, Migut.B01240, Migut.B01250, Migut.B01292, Migut.B01295, Migut.B01323,
Migut.B01333, Migut.B01476, Migut.B01501, Migut.B01526, Migut.B01529, Migut.B01538, Migut.B01596, Migut.B01605, Migut.B01698, Migut.B01745, Migut.B01781, Migut.B01784, Migut.B01819, Migut.B01839, Migut.B01846, Migut.B01852, Migut.B01887, Migut.C00029, Migut.C00045, Migut.C00092, Migut.C00206, Migut.C00218, Migut.C00219, Migut.C00224, Migut.C00274,
Migut.C00279, Migut.C00297, Migut.C00343, Migut.C00352, Migut.C00363, Migut.C00380, Migut.C00450, Migut.C00461, Migut.C00467, Migut.C00479, Migut.C00497, Migut.C00516, Migut.C00525, Migut.C00527, Migut.C00561, Migut.C00566, Migut.C00568, Migut.C00592, Migut.C00616, Migut.C00650, Migut.C00652, Migut.C00686, Migut.C00709, Migut.C00710, Migut.C00737,
Migut.C00739, Migut.C00828, Migut.C00848, Migut.C00855, Migut.C00867, Migut.C00915, Migut.C00956, Migut.C00962, Migut.C01157, Migut.C01215, Migut.C01220, Migut.C01224, Migut.C01246, Migut.C01296, Migut.C01380, Migut.C01404, Migut.D00101, Migut.D00167, Migut.D00173, Migut.D00213, Migut.D00236, Migut.D00301, Migut.D00351, Migut.D00360, Migut.D00391,
Migut.D00395, Migut.D00442, Migut.D00481, Migut.D00486, Migut.D00487, Migut.D00499, Migut.D00500, Migut.D00506, Migut.D00562, Migut.D00608, Migut.D00610, Migut.D00617, Migut.D00705, Migut.D00825, Migut.D00901, Migut.D00908, Migut.D00927, Migut.D00932, Migut.D01007, Migut.D01025, Migut.D01061, Migut.D01071, Migut.D01075, Migut.D01156, Migut.D01218,
Migut.D01294, Migut.D01305, Migut.D01450, Migut.D01470, Migut.D01481, Migut.D01544, Migut.D01545, Migut.D01561, Migut.D01651, Migut.D01695, Migut.D01728, Migut.D01763, Migut.D01868, Migut.D01883, Migut.D01919, Migut.D01928, Migut.D01939, Migut.D01968, Migut.D01969, Migut.D01971, Migut.D01974, Migut.D01980, Migut.D02030, Migut.D02165, Migut.D02191,
Migut.D02197, Migut.D02303, Migut.D02375, Migut.D02480, Migut.D02487, Migut.D02559, Migut.E00004, Migut.E00005, Migut.E00013, Migut.E00023, Migut.E00077, Migut.E00093, Migut.E00137, Migut.E00196, Migut.E00239, Migut.E00253, Migut.E00284, Migut.E00286, Migut.E00301, Migut.E00304, Migut.E00354, Migut.E00384, Migut.E00493, Migut.E00528, Migut.E00555,
Migut.E00568, Migut.E00579, Migut.E00595, Migut.E00602, Migut.E00662, Migut.E00676, Migut.E00772, Migut.E00831, Migut.E00832, Migut.E00857, Migut.E00924, Migut.E00953, Migut.E00985, Migut.E00992, Migut.E01067, Migut.E01109, Migut.E01124, Migut.E01177, Migut.E01225, Migut.E01261, Migut.E01352, Migut.E01355, Migut.E01369, Migut.E01371, Migut.E01393,
Migut.E01429, Migut.E01442, Migut.E01472, Migut.E01489, Migut.E01501, Migut.E01570, Migut.E01616, Migut.E01681, Migut.E01713, Migut.E01717, Migut.E01720, Migut.E01739, Migut.E01787, Migut.E01814, Migut.E01815, Migut.E01824, Migut.F00009, Migut.F00012, Migut.F00065, Migut.F00104, Migut.F00115, Migut.F00144, Migut.F00173, Migut.F00209, Migut.F00210,
Migut.F00278, Migut.F00285, Migut.F00292, Migut.F00328, Migut.F00329, Migut.F00394, Migut.F00396, Migut.F00420, Migut.F00427, Migut.F00466, Migut.F00499, Migut.F00527, Migut.F00542, Migut.F00577, Migut.F00624, Migut.F00632, Migut.F00654, Migut.F00743, Migut.F00746, Migut.F00747, Migut.F00768, Migut.F00777, Migut.F00791, Migut.F00803, Migut.F00805,
Migut.F00853, Migut.F00987, Migut.F01006, Migut.F01084, Migut.F01106, Migut.F01116, Migut.F01120, Migut.F01220, Migut.F01293, Migut.F01347, Migut.F01349, Migut.F01365, Migut.F01415, Migut.F01435, Migut.F01458, Migut.F01547, Migut.F01564, Migut.F01643, Migut.F01654, Migut.F01657, Migut.F01787, Migut.F01814, Migut.F01822, Migut.F01842, Migut.F01843,
Migut.F01864, Migut.F01874, Migut.F01944, Migut.F01945, Migut.F01993, Migut.F02024, Migut.F02063, Migut.G00018, Migut.G00045, Migut.G00071, Migut.G00130, Migut.G00222, Migut.G00339, Migut.G00396, Migut.G00433, Migut.G00450, Migut.G00454, Migut.G00479, Migut.G00510, Migut.G00520, Migut.G00547, Migut.G00553, Migut.G00563, Migut.G00611, Migut.G00615,
Migut.G00634, Migut.G00754, Migut.G00822, Migut.G00835, Migut.G00870, Migut.G00881, Migut.G00882, Migut.G00915, Migut.G00916, Migut.G01004, Migut.G01019, Migut.G01062, Migut.G01105, Migut.G01125, Migut.G01142, Migut.G01158, Migut.G01204, Migut.G01222, Migut.G01291, Migut.G01337, Migut.G01348, Migut.H00015, Migut.H00016, Migut.H00024, Migut.H00049,
Migut.H00060, Migut.H00067, Migut.H00105, Migut.H00140, Migut.H00147, Migut.H00173, Migut.H00174, Migut.H00182, Migut.H00248, Migut.H00276, Migut.H00281, Migut.H00373, Migut.H00470, Migut.H00558, Migut.H00586, Migut.H00602, Migut.H00633, Migut.H00655, Migut.H00776, Migut.H00789, Migut.H00844, Migut.H00904, Migut.H00905, Migut.H00910, Migut.H00939,
Migut.H00954, Migut.H00989, Migut.H00990, Migut.H00992, Migut.H01010, Migut.H01107, Migut.H01174, Migut.H01261, Migut.H01286, Migut.H01314, Migut.H01366, Migut.H01401, Migut.H01421, Migut.H01453, Migut.H01462, Migut.H01475, Migut.H01522, Migut.H01525, Migut.H01531, Migut.H01554, Migut.H01565, Migut.H01572, Migut.H01656, Migut.H01657, Migut.H01716,
Migut.H01780, Migut.H01787, Migut.H01825, Migut.H01826, Migut.H01878, Migut.H01903, Migut.H01983, Migut.H02019, Migut.H02022, Migut.H02049, Migut.H02097, Migut.H02107, Migut.H02118, Migut.H02187, Migut.H02192, Migut.H02222, Migut.H02256, Migut.H02277, Migut.H02293, Migut.H02294, Migut.H02304, Migut.H02352, Migut.H02374, Migut.H02392, Migut.H02425,
Migut.H02438, Migut.H02556, Migut.I00047, Migut.I00139, Migut.I00140, Migut.I00150, Migut.I00164, Migut.I00166, Migut.I00177, Migut.I00182, Migut.I00190, Migut.I00200, Migut.I00208, Migut.I00213, Migut.I00214, Migut.I00234, Migut.I00238, Migut.I00247, Migut.I00327, Migut.I00343, Migut.I00363, Migut.I00446, Migut.I00450, Migut.I00469, Migut.I00491,
Migut.I00577, Migut.I00690, Migut.I00698, Migut.I00820, Migut.I00837, Migut.I00848, Migut.I00923, Migut.I00936, Migut.I00961, Migut.I00985, Migut.I00987, Migut.I01009, Migut.I01057, Migut.I01068, Migut.I01101, Migut.I01170, Migut.I01203, Migut.J00001, Migut.J00018, Migut.J00033, Migut.J00131, Migut.J00136, Migut.J00171, Migut.J00187, Migut.J00200,
Migut.J00214, Migut.J00250, Migut.J00323, Migut.J00331, Migut.J00367, Migut.J00371, Migut.J00399, Migut.J00402, Migut.J00444, Migut.J00481, Migut.J00490, Migut.J00494, Migut.J00521, Migut.J00532, Migut.J00563, Migut.J00593, Migut.J00637, Migut.J00650, Migut.J00703, Migut.J00722, Migut.J00738, Migut.J00805, Migut.J00838, Migut.J00852, Migut.J00857,
Migut.J00902, Migut.J00962, Migut.J01067, Migut.J01077, Migut.J01127, Migut.J01137, Migut.J01168, Migut.J01211, Migut.J01213, Migut.J01231, Migut.J01251, Migut.J01253, Migut.J01262, Migut.J01315, Migut.J01324, Migut.J01375, Migut.J01377, Migut.J01405, Migut.J01406, Migut.J01407, Migut.J01476, Migut.J01477, Migut.J01487, Migut.J01497, Migut.J01537,
Migut.J01647, Migut.J01660, Migut.J01662, Migut.J01668, Migut.J01756, Migut.J01758, Migut.J01765, Migut.J01790, Migut.J01839, Migut.J01840, Migut.J01866, Migut.K00001, Migut.K00037, Migut.K00038, Migut.K00040, Migut.K00066, Migut.K00069, Migut.K00087, Migut.K00139, Migut.K00147, Migut.K00192, Migut.K00205, Migut.K00217, Migut.K00219, Migut.K00264,
Migut.K00265, Migut.K00287, Migut.K00293, Migut.K00421, Migut.K00424, Migut.K00449, Migut.K00470, Migut.K00490, Migut.K00533, Migut.K00599, Migut.K00600, Migut.K00606, Migut.K00691, Migut.K00745, Migut.K00746, Migut.K00763, Migut.K00768, Migut.K00771, Migut.K00780, Migut.K00840, Migut.K00845, Migut.K00869, Migut.K00902, Migut.K00928, Migut.K00949,
Migut.K00954, Migut.K00955, Migut.K01007, Migut.K01030, Migut.K01067, Migut.K01273, Migut.K01303, Migut.K01309, Migut.K01335, Migut.K01350, Migut.K01463, Migut.K01504, Migut.K01513, Migut.L00122, Migut.L00162, Migut.L00217, Migut.L00327, Migut.L00334, Migut.L00348, Migut.L00357, Migut.L00440, Migut.L00572, Migut.L00581, Migut.L00674, Migut.L00678,
Migut.L00680, Migut.L00681, Migut.L00728, Migut.L00768, Migut.L00848, Migut.L00874, Migut.L00904, Migut.L00907, Migut.L00925, Migut.L00931, Migut.L00968, Migut.L00975, Migut.L01007, Migut.L01055, Migut.L01074, Migut.L01102, Migut.L01119, Migut.L01181, Migut.L01185, Migut.L01190, Migut.L01195, Migut.L01251, Migut.L01269, Migut.L01290, Migut.L01291,
Migut.L01302, Migut.L01342, Migut.L01405, Migut.L01407, Migut.L01511, Migut.L01512, Migut.L01523, Migut.L01526, Migut.L01600, Migut.L01604, Migut.L01636, Migut.L01665, Migut.L01680, Migut.L01690, Migut.L01717, Migut.L01741, Migut.L01774, Migut.L01867, Migut.L01868, Migut.L01978, Migut.L01979, Migut.L02004, Migut.L02009, Migut.L02044, Migut.M00011,
Migut.M00012, Migut.M00019, Migut.M00113, Migut.M00155, Migut.M00163, Migut.M00209, Migut.M00228, Migut.M00255, Migut.M00271, Migut.M00289, Migut.M00322, Migut.M00324, Migut.M00328, Migut.M00420, Migut.M00425, Migut.M00446, Migut.M00467, Migut.M00505, Migut.M00526, Migut.M00531, Migut.M00542, Migut.M00553, Migut.M00569, Migut.M00599, Migut.M00655,
Migut.M00672, Migut.M00740, Migut.M00879, Migut.M00883, Migut.M00896, Migut.M00907, Migut.M00931, Migut.M00995, Migut.M00996, Migut.M01034, Migut.M01061, Migut.M01073, Migut.M01081, Migut.M01099, Migut.M01107, Migut.M01160, Migut.M01214, Migut.M01235, Migut.M01251, Migut.M01276, Migut.M01282, Migut.M01285, Migut.M01307, Migut.M01324, Migut.M01334,
Migut.M01336, Migut.M01340, Migut.M01386, Migut.M01387, Migut.M01451, Migut.M01467, Migut.M01497, Migut.M01586, Migut.M01611, Migut.M01687, Migut.M01688, Migut.M01693, Migut.M01694, Migut.M01741, Migut.M01753, Migut.M01853, Migut.M01896, Migut.M01924, Migut.M01925, Migut.M01987, Migut.M02000, Migut.M02009, Migut.N00029, Migut.N00049, Migut.N00182,
Migut.N00219, Migut.N00228, Migut.N00237, Migut.N00243, Migut.N00278, Migut.N00290, Migut.N00390, Migut.N00561, Migut.N00603, Migut.N00676, Migut.N00717, Migut.N00733, Migut.N00760, Migut.N00795, Migut.N00843, Migut.N00845, Migut.N00852, Migut.N00861, Migut.N00872, Migut.N00880, Migut.N00966, Migut.N00970, Migut.N01001, Migut.N01002, Migut.N01003,
Migut.N01006, Migut.N01011, Migut.N01028, Migut.N01031, Migut.N01046, Migut.N01047, Migut.N01050, Migut.N01094, Migut.N01138, Migut.N01151, Migut.N01175, Migut.N01188, Migut.N01219, Migut.N01249, Migut.N01304, Migut.N01340, Migut.N01445, Migut.N01473, Migut.N01557, Migut.N01633, Migut.N01648, Migut.N01676, Migut.N01684, Migut.N01701, Migut.N01709,
Migut.N01715, Migut.N01761, Migut.N01796, Migut.N01859, Migut.N01871, Migut.N01902, Migut.N01922, Migut.N01975, Migut.N01978, Migut.N01987, Migut.N02006, Migut.N02012, Migut.N02047, Migut.N02145, Migut.N02222, Migut.N02225, Migut.N02226, Migut.N02237, Migut.N02249, Migut.N02264, Migut.N02286, Migut.N02294, Migut.N02332, Migut.N02372, Migut.N02373,
Migut.N02605, Migut.N02658, Migut.N02674, Migut.N02678, Migut.N02685, Migut.N02718, Migut.N02769, Migut.N02805, Migut.N02812, Migut.N02815, Migut.N02818, Migut.N02858, Migut.N02971, Migut.N02991, Migut.N03002, Migut.N03026, Migut.N03097, Migut.N03103, Migut.N03121, Migut.N03148, Migut.N03191, Migut.N03192, Migut.N03205, Migut.N03224, Migut.N03340,
Migut.N03375, Migut.O00013, Migut.O00139, Migut.O00162, Migut.O00174, Migut.O00196, Migut.O00239, Migut.O00241, Migut.O00246, Migut.O00324, Migut.O00353, Migut.O00381, Migut.O00553, Migut.O00565, Migut.O00579, Migut.O00613, Migut.O00614, Migut.O00679, Migut.O00735, Migut.O00746, Migut.O00783, Migut.O00838, Migut.O00877
